Tetrahydrofolate biosynthesis in Methylocystis bryophila

Class: Cofactor biosynthesis. Proteins placed by automatic annotation (unreviewed entries).

Sub-pathway: 7,8-dihydrofolate from 2-amino-4-hydroxy-6-hydroxymethyl-7,8-dihydropteridine diphosphate and 4-aminobenzoate
Step 1 of 2: dihydropteroate synthase (EC 2.5.1.15). Genes: B1812_14755 (A0A1W6MX01)
  (7,8-dihydropterin-6-yl)methyl diphosphate + 4-aminobenzoate = 7,8-dihydropteroate + diphosphate [RHEA:19949]
Step 2 of 2: tetrahydrofolate synthase (EC 6.3.2.17); dihydrofolate synthase (EC 6.3.2.12). Genes: B1812_11150 (A0A1W6MVC2)
  (6S)-5,6,7,8-tetrahydrofolyl-(gamma-L-Glu)(n) + L-glutamate + ATP = (6S)-5,6,7,8-tetrahydrofolyl-(gamma-L-Glu)(n+1) + ADP + phosphate + H(+) [RHEA:10580]
  7,8-dihydropteroate + L-glutamate + ATP = 7,8-dihydrofolate + ADP + phosphate + H(+) [RHEA:23584]
  10-formyltetrahydrofolyl-(gamma-L-Glu)(n) + L-glutamate + ATP = 10-formyltetrahydrofolyl-(gamma-L-Glu)(n+1) + ADP + phosphate + H(+) [RHEA:51904]
  (6R)-5,10-methylenetetrahydrofolyl-(gamma-L-Glu)(n) + L-glutamate + ATP = (6R)-5,10-methylenetetrahydrofolyl-(gamma-L-Glu)(n+1) + ADP + phosphate + H(+) [RHEA:51912]

Sub-pathway: 5,6,7,8-tetrahydrofolate from 7,8-dihydrofolate
Step 1 of 1: dihydrofolate reductase (EC 1.5.1.3). Genes: B1812_10365 (A0A1W6MV05)
  (6S)-5,6,7,8-tetrahydrofolate + NADP(+) = 7,8-dihydrofolate + NADPH + H(+) [RHEA:15009]

Not placed at a step:
Other members. Genes: B1812_14760 (A0A1W6MX20)
